Aminobenzoate degradation in Plasmodium falciparum (isolate 3D7)
Subsystem of Path2Models BMID000000140319, a genome-scale metabolic model of Plasmodium falciparum (isolate 3D7). It holds 1 reaction and 1 gene.
The model assigns no subsystems; reactions are grouped by the KEGG pathway of their KEGG reaction, so a group may be only a fragment of its pathway. Arrows are two-way because the pipeline did not curate directions.

reaction | equation | compartment | EC | gene rule | PMID
4-Nitrophenyl phosphate phosphohydrolase | H2O + 4-nitrophenyl phosphate <-> H(+) + 4-nitrophenolate + phosphate | intracellular | 3.1.3.1, 3.1.3.2, 3.1.3.41 | MetaCyc_PF07_0059_MONOMER | -